Organism: Methylosinus trichosporium OB3b. Proteins placed by automatic annotation (unreviewed entries).

Other members. Genes: CQW49_08710 (A0A2D2CYZ0), CQW49_08715 (A0A2D2CYZ2), nifB (CQW49_08805, A0A2D2CZ08)

Pathway: Fe-Mo cofactor biosynthesis (cofactor biosynthesis) in Methylosinus trichosporium OB3b.
